Polypeptide chain elongation in Neomicrococcus lactis

Class: Protein biosynthesis. Proteins placed by automatic annotation (unreviewed entries).

Other members. Genes: efp (BKA12_000761, A0A7W9DB36)
